Nars2
Organism: Mus musculus (translated from human by orthology)
Evidence: text mining, prediction, high-throughput screens or automatic expansion of pathway diagrams; not curated as such by hand
Identifier: Q8BGV0
Protein name: Asparaginyl-tRNA synthetase

Text-mined or predicted regulation:
- Transcription factors without a cited paper, each regulates transcription of Nars2: Cebpa, Egr1, Ets1, Foxa1, Gata2, Gata3, Hnf4a, Mitf, Spi1, Tfap2c [PAZAR, DoRothEA confidence D]; Ctcf [ARACNe-GTEx, PAZAR, DoRothEA confidence D]